# Protein export - Campylobacter armoricus
KEGG pathway carm03060
Organism: Campylobacter armoricus (Prokaryotes > Bacteria > Campylobacterota > Campylobacter)
Projected from a reference pathway through KEGG orthologs, so not all of it need apply to this organism.
Class: Genetic Information Processing > Folding, sorting and degradation

The protein export is the active transport of proteins from the cytoplasm to the exterior of the cell, or to the periplasmic compartment in Gram-negative bacteria. The sec dependent pathway is the general protein export system that transports newly synthesized proteins into or across the cell membrane. The translocation channel is formed from a conserved trimeric membrane protein complex, called the Sec61/SecY complex. The twin-arginine translocation (Tat) pathway is another protein transport system that transports folded proteins in bacteria, archaea, and chloroplasts. Many Tat systems comprise three functionally different membrane proteins, TatA, TatB, and TatC, but TatA and TatE seem to have overlapping functions, with TatA having by far the more important role.

Genes
* srpB (CARM_1552): signal recognition particle 4.5S RNA [K01983]
* secA (CARM_0529): preprotein translocase, SecA subunit [K03070; EC 7.4.2.8]
* secD (CARM_1064): preprotein translocase subunit SecD [K03072]
* secE (CARM_0426): preprotein translocase subunit SecE [K03073]
* secF (CARM_1063): preprotein translocase subunit SecF [K03074]
* secG (CARM_1535): preprotein translocase subunit SecG [K03075]
* secY (CARM_0048): preprotein translocase subunit SecY [K03076]
* lepB (CARM_0588): leader peptidase (signal peptidase I) [K03100; EC 3.4.21.89]
* lspA (CARM_1641): prolipoprotein signal peptidase II [K03101; EC 3.4.23.36]
* ffh (CARM_1021): signal recognition particle protein [K03106; EC 3.6.5.4]
* ftsY (CARM_1238): fused signal recognition particle receptor [K03110]
* CARM_1108: sec-independent protein translocase protein TatA [K03116]
* tatB (CARM_0729): sec-independent protein translocase protein TatB [K03117]
* tatC (CARM_0728): sec-independent protein translocase protein TatC [K03118]
* yajC (CARM_1065): preprotein translocase subunit YajC [K03210]
* oxaA (CARM_0554): YidC/Oxa1 family membrane protein insertase [K03217]
